# Sobic.004G031100 targets

Organism: Sorghum bicolor
Source: PlantRegMap
Method: promoter motif matches that lie in conserved elements or pass the FunTFBS conservation filter

Targets with a functional binding site (FunTFBS) (43):
Sobic.001G033000 Sobic.001G033100 Sobic.001G150700 Sobic.001G150800 Sobic.001G163732 Sobic.001G184100 Sobic.001G195700 Sobic.001G247400 Sobic.001G320700 Sobic.002G192800 Sobic.002G218700 Sobic.002G237700 Sobic.002G330000 Sobic.002G370500 Sobic.003G026900 Sobic.003G058700 Sobic.004G028800 Sobic.004G116050 Sobic.004G203600 Sobic.005G096201 Sobic.005G175900 Sobic.005G184700 Sobic.005G194100 Sobic.006G058800 Sobic.006G090400
Sobic.006G124000 Sobic.006G191800 Sobic.006G202600 Sobic.007G111200 Sobic.007G161500 Sobic.007G203200 Sobic.008G172700 Sobic.009G017000 Sobic.009G034600 Sobic.009G120100 Sobic.009G157200 Sobic.009G179300 Sobic.009G188000 Sobic.009G240300 Sobic.010G030600 Sobic.010G051400 Sobic.010G115500 Sobic.010G194900

Targets with a motif in a conserved element (189):
Sobic.002G403400, Sobic.004G352301, Sobic.003G118700, Sobic.004G128900, Sobic.010G217466, Sobic.008G042500, Sobic.001G227800, Sobic.009G130900, Sobic.010G047700, Sobic.005G167800, Sobic.003G157300, Sobic.003G330100, Sobic.006G095200, Sobic.001G421100, Sobic.008G058100, Sobic.007G152701, Sobic.006G171400, Sobic.010G262500, Sobic.004G035100, Sobic.008G098164, Sobic.001G088000, Sobic.008G116100, Sobic.001G203650, Sobic.005G169800, Sobic.002G198100,
Sobic.006G265600, Sobic.004G269500, Sobic.008G176401, Sobic.007G123800, Sobic.003G265200, Sobic.002G180000, Sobic.006G155000, Sobic.009G201600, Sobic.009G025500, Sobic.003G054900, Sobic.007G028900, Sobic.007G126400, Sobic.004G067900, Sobic.003G374850, Sobic.003G265400, Sobic.006G184300, Sobic.001G346500, Sobic.001G313200, Sobic.003G249600, Sobic.007G132900, Sobic.010G083700, Sobic.009G207200, Sobic.003G070025, Sobic.006G144800, Sobic.002G033900,
Sobic.004G037100, Sobic.001G528300, Sobic.005G047200, Sobic.009G196400, Sobic.002G288300, Sobic.009G159200, Sobic.004G024600, Sobic.006G200000, Sobic.003G232900, Sobic.001G193100, Sobic.003G061500, Sobic.003G353000, Sobic.002G329900, Sobic.004G063100, Sobic.010G060600, Sobic.006G218900, Sobic.006G274800, Sobic.004G005000, Sobic.009G167500, Sobic.004G060400, Sobic.005G182400, Sobic.002G115500, Sobic.003G310800, Sobic.007G131800, Sobic.009G064700,
Sobic.007G033800, Sobic.009G046600, Sobic.004G337600, Sobic.001G475950, Sobic.008G125700, Sobic.009G054900, Sobic.003G247200, Sobic.005G044400, Sobic.010G262466, Sobic.010G122100, Sobic.007G051700, Sobic.003G040900, Sobic.008G118200, Sobic.010G091100, Sobic.003G378000, Sobic.006G047000, Sobic.002G157800, Sobic.001G415200, Sobic.001G110000, Sobic.005G021000, Sobic.003G200501, Sobic.004G337900, Sobic.001G113900, Sobic.010G248200, Sobic.003G026700,
Sobic.009G249200, Sobic.001G485400, Sobic.001G382100, Sobic.002G187700, Sobic.004G300400, Sobic.001G454100, Sobic.003G322900, Sobic.007G020300, Sobic.001G428600, Sobic.004G247600, Sobic.001G128600, Sobic.005G105000, Sobic.001G452500, Sobic.006G261300, Sobic.001G082900, Sobic.003G292200, Sobic.003G319400, Sobic.001G248700, Sobic.001G193000, Sobic.002G210200, Sobic.004G058000, Sobic.005G051600, Sobic.001G423600, Sobic.001G294400, Sobic.003G378050,
Sobic.008G164700, Sobic.007G136900, Sobic.001G151500, Sobic.001G408200, Sobic.005G192900, Sobic.009G063301, Sobic.003G095900, Sobic.009G207300, Sobic.K008450, Sobic.004G041500, Sobic.001G118900, Sobic.010G174500, Sobic.009G234300, Sobic.006G148900, Sobic.004G346600, Sobic.007G157500, Sobic.002G383300, Sobic.001G529400, Sobic.003G353100, Sobic.005G136100, Sobic.004G172700, Sobic.008G114500, Sobic.004G282900, Sobic.009G021700, Sobic.001G508400,
Sobic.001G144300, Sobic.001G157700, Sobic.001G079000, Sobic.007G173700, Sobic.004G352200, Sobic.007G087100, Sobic.006G219600, Sobic.001G144400, Sobic.004G268600, Sobic.003G355200, Sobic.008G187500, Sobic.003G278500, Sobic.003G185900, Sobic.006G274700, Sobic.006G214300, Sobic.003G341100, Sobic.001G118100, Sobic.010G054600, Sobic.010G019000, Sobic.007G208300, Sobic.003G338600, Sobic.004G234200, Sobic.003G218600, Sobic.001G509700, Sobic.004G238500,
Sobic.006G165200, Sobic.002G288200, Sobic.009G201500, Sobic.004G196600, Sobic.001G179680, Sobic.002G417201, Sobic.006G248000, Sobic.010G119500, Sobic.001G037000, Sobic.001G205900, Sobic.001G020600, Sobic.004G275000, Sobic.004G103000, Sobic.006G217700
